Glycine biosynthesis in Mycetocola lacteus

Class: Amino-acid biosynthesis. Proteins placed by automatic annotation (unreviewed entries).

Sub-pathway: glycine from L-serine
Step 1 of 1: glycine hydroxymethyltransferase (EC 2.1.2.1). Genes: glyA (D9V34_02800, A0A3L7AUB2)
  (6R)-5,10-methylene-5,6,7,8-tetrahydrofolate + glycine + H2O = (6S)-5,6,7,8-tetrahydrofolate + L-serine [RHEA:15481]
